Fluorobenzoate degradation - Nonlabens dokdonensis
KEGG pathway ndo00364
Organism: Nonlabens dokdonensis (Prokaryotes > Bacteria > Bacteroidota > Nonlabens)
Projected from a reference pathway through KEGG orthologs, so not all of it need apply to this organism.
Class: Metabolism > Xenobiotics biodegradation and metabolism

Reactions:
  5-Fluoromuconolactone => 2-Maleylacetate. 5-Fluoromuconolactone + H2O <=> 2-Maleylacetate + Hydrofluoric acid (R08120, EC 3.1.1.45). Catalysed by carboxymethylenebutenolidase: DDD_3336.
  4-Fluoromuconolactone => 2-Maleylacetate. 4-Fluoromuconolactone + H2O <=> 2-Maleylacetate + Hydrofluoric acid (R08121, EC 3.1.1.45). Catalysed by carboxymethylenebutenolidase: DDD_3336.
